Protein pupylation in Streptomyces gilvosporeus

Class: Protein modification. Proteins placed by automatic annotation (unreviewed entries).

Other members. Genes: pafA (B1H19_10135, A0A1V0TNK3)
